AGORA2 Xanthomonas massiliensis CSUR P2129: Glycine, serine, alanine, and threonine metabolism
Organism: Xanthomonas massiliensis CSUR P2129
22 reactions and 25 genes.

1. aspartate kinase, irreversible
   L-aspartate + ATP → 4-Phospho-L-aspartate + ADP  (cytosol)
   Genes: BN3794_RS07225 or BN3794_RS09905

2. aspartate-semialdehyde dehydrogenase, EC 1.2.1.11
   L-Aspartate 4-semialdehyde + NADP+ + phosphate ⇌ 4-Phospho-L-aspartate + H+ + NADPH  (cytosol)
   Genes: BN3794_RS09860

3. choline dehydrogenase, EC 1.1.1.-, 1.1.1.1
   Choline + NAD+ → betaine aldehyde + H+ + NADH  (cytosol)
   Genes: BN3794_RS15250 or BN3794_RS11980 or BN3794_RS16325 or BN3794_RS13360

4. homoserine dehydrogenase (NADH), EC 1.1.1.3
   L-homoserine + NAD+ ⇌ L-Aspartate 4-semialdehyde + H+ + NADH  (cytosol)
   Genes: BN3794_RS07225 or BN3794_RS10760

5. homoserine dehydrogenase (NADPH), EC 1.1.1.3
   L-homoserine + NADP+ ⇌ L-Aspartate 4-semialdehyde + H+ + NADPH  (cytosol)
   Genes: BN3794_RS10760 or BN3794_RS07225

6. homoserine kinase, EC 2.7.1.39
   ATP + L-homoserine → ADP + H+ + O-phosphonato-L-homoserine(2-)  (cytosol)
   Genes: BN3794_RS07230

7. Threonine Synthase, EC 4.2.3.1
   H2O + O-phosphonato-L-homoserine(2-) → phosphate + L-threonine  (cytosol)
   Genes: BN3794_RS07235

8. Threonine Aldolase, EC 4.1.2.5
   L-threonine ⇌ Acetaldehyde + Glycine  (cytosol)
   Genes: BN3794_RS14360

9. glycine-cleavage complex, EC 1.4.4.2
   Glycine + H+ + Lipoylprotein → S-Aminomethyldihydrolipoylprotein + CO2  (cytosol)
   Genes: BN3794_RS11565

10. glycine cleavage complex, EC 2.1.2.10
   S-Aminomethyldihydrolipoylprotein + 5,6,7,8-Tetrahydrofolate → Dihydrolipolprotein + 5,10-Methylenetetrahydrofolate + Ammonium  (cytosol)
   Genes: BN3794_RS10940 and BN3794_RS10935

11. glycine C-acetyltransferase, EC 2.3.1.29
   Acetyl-CoA + Glycine ⇌ L-2-amino-3-oxobutanoic acid + CoA  (cytosol)
   Genes: BN3794_RS12035

12. L-threonine dehydrogenase, EC 1.1.1.103
   NAD+ + L-threonine → L-2-amino-3-oxobutanoic acid + H+ + NADH  (cytosol)
   Genes: BN3794_RS12030

13. L-Threonine Deaminase, EC 4.3.1.19
   L-threonine → 2-Oxobutanoate + Ammonium  (cytosol)
   Genes: BN3794_RS04660

14. 3-Phospho-D-glycerateNAD+ 2-oxidoreductase, EC 1.1.1.95
   3-Phospho-D-glycerate + NAD+ ⇌ 3-phosphonatooxypyruvate(3-) + H+ + NADH  (cytosol)
   Genes: BN3794_RS07330 or BN3794_RS01995

15. Phosphoserine Transaminase, EC 2.6.1.52
   3-phosphonatooxypyruvate(3-) + L-glutamate → 2-Oxoglutarate + O-Phospho-L-serine  (cytosol)
   Genes: BN3794_RS08020

16. Phosphoserine Phosphatase (L-Serine), EC 3.1.3.3
   H2O + O-Phospho-L-serine → phosphate + L-serine  (cytosol)
   Genes: BN3794_RS10375

17. glycine hydroxymethyltransferase
   L-serine + 5,6,7,8-Tetrahydrofolate → Glycine + H2O + 5,10-Methylenetetrahydrofolate  (cytosol)
   Genes: BN3794_RS13415

18. serine-pyruvate aminotransferase, EC 2.6.1.51
   Pyruvate + L-serine ⇌ L-alanine + 3-hydroxypyruvate  (cytosol)
   Genes: BN3794_RS03035

19. glycerate dehydrogenase, EC 1.1.1.29
   H+ + 3-hydroxypyruvate + NADH ⇌ D-glycerate + NAD+  (cytosol)
   Genes: BN3794_RS09865

20. Glycerate dehydrogenase (NADP), EC 1.1.1.79, 1.1.1.81
   H+ + 3-hydroxypyruvate + NADPH ⇌ D-glycerate + NADP+  (cytosol)
   Genes: BN3794_RS09865

21. d_Serine deaminase, EC 4.3.1.18
   D-serine → Ammonium + Pyruvate  (cytosol)
   Genes: BN3794_RS01470

22. L-allo-Threonine Aldolase
   L-Allo-threonine → Acetaldehyde + Glycine  (cytosol)
   Genes: BN3794_RS14360

Genes: BN3794_RS09860, BN3794_RS07225, BN3794_RS09905, BN3794_RS15250, BN3794_RS11980, BN3794_RS16325, BN3794_RS13360, BN3794_RS11565, BN3794_RS10940, BN3794_RS10935, BN3794_RS13415, BN3794_RS12035, BN3794_RS09865, BN3794_RS10760, BN3794_RS07230, BN3794_RS07330, BN3794_RS01995, BN3794_RS08020, BN3794_RS10375, BN3794_RS01470, BN3794_RS03035, BN3794_RS14360, BN3794_RS12030, BN3794_RS04660, BN3794_RS07235